# Arginine biosynthesis - Aquibium oceanicum
KEGG pathway meso00220
Organism: Aquibium oceanicum (Prokaryotes > Bacteria > Alphaproteobacteria > Aquibium)
The steps and any description are KEGG's general ones. This genome's genes are matched to them by orthology.
Only part of this genome's gene assignments is listed here.
Class: Metabolism > Amino acid metabolism

Reactions
  N-Acetyl-L-glutamate 5-semialdehyde => N-Acetylornithine. N-Acetylornithine + 2-Oxoglutarate <=> N-Acetyl-L-glutamate 5-semialdehyde + L-Glutamate (R02283, EC 2.6.1.11). Catalysed by acetylornithine/N-succinyldiaminopimelate aminotransferase: BSQ44_20225.
  L-Citrulline + L-Aspartate => N-(L-Arginino)succinate. ATP + L-Citrulline + L-Aspartate <=> AMP + Diphosphate + N-(L-Arginino)succinate (R01954, EC 6.3.4.5). Catalysed by argininosuccinate synthase: BSQ44_00260.
  Ammonia => L-Glutamine. ATP + L-Glutamate + Ammonia <=> ADP + Orthophosphate + L-Glutamine (R00253, EC 6.3.1.2). Catalysed by glutamine synthetase: BSQ44_11460, BSQ44_12060, BSQ44_13175, BSQ44_19430, BSQ44_19475, BSQ44_20980, BSQ44_22155.
  2-Oxoglutarate => L-Glutamate. L-Aspartate + 2-Oxoglutarate <=> Oxaloacetate + L-Glutamate (R00355, EC 2.6.1.1). Catalysed by aspartate aminotransferase: BSQ44_14480.

Modules complete in this genome
  Ornithine biosynthesis, glutamate => ornithine (M00028)
